Glycerophospholipid metabolism in Sinorhizobium sojae CCBAU 05684

Class: Membrane lipid metabolism. Proteins placed by automatic annotation (unreviewed entries).

Member: glycerol-3-phosphate dehydrogenase [NAD(P)(+)] (EC 1.1.1.94); glycerol-3-phosphate dehydrogenase (NAD(+)) (EC 1.1.1.8). Genes: gpsA (SJ05684_c31470, A0A249PF65)
  sn-glycerol 3-phosphate + NAD(+) = dihydroxyacetone phosphate + NADH + H(+) [RHEA:11092]
  sn-glycerol 3-phosphate + NADP(+) = dihydroxyacetone phosphate + NADPH + H(+) [RHEA:11096]
